A KEGG organism pathway
Organism: Luteibacter flocculans (Prokaryotes > Bacteria > other Gammaproteobacteria > Luteibacter)
Genes are placed on KEGG's reference pathway by orthology. The organism may not use every step.

[Reactions]
- L-Selenocysteine => L-Alanine + Hydrogen selenide. L-Selenocysteine + Reduced acceptor <=> Hydrogen selenide + L-Alanine + Acceptor (R03599, EC 4.4.1.16). Catalysed by cysteine desulfurase / selenocysteine lyase: IM816_14055.
- Selenate => Adenylyl selenate. ATP + Selenate <=> Diphosphate + Adenylyl selenate (R04929, EC 2.7.7.4). Catalysed by sulfate adenylyltransferase: IM816_04420.
- Se-Methyl-L-selenocysteine => Methaneselenol. Se-Methyl-L-selenocysteine + H2O <=> Pyruvate + Ammonia + Methaneselenol (R09366, EC 4.4.1.1). Catalysed by cystathionine gamma-lyase: IM816_14495.
- L-Selenocysteine => L-Selenocystathionine. O-Phosphorylhomoserine + L-Selenocysteine <=> L-Selenocystathionine + Orthophosphate (R04944, EC 2.5.1.48). Catalysed by cystathionine gamma-synthase: metB (IM816_13960).
- Selenohomocysteine => L-Selenomethionine. Selenohomocysteine + 5-Methyltetrahydropteroyltri-L-glutamate <=> L-Selenomethionine + Tetrahydropteroyltri-L-glutamate (R09365, EC 2.1.1.13). Catalysed by 5-methyltetrahydrofolate--homocysteine methyltransferase: IM816_12640, metH (IM816_12645).
- L-Selenomethionine => Methaneselenol. L-Selenomethionine + H2O <=> Methaneselenol + Ammonia + 2-Oxobutanoate (R04770, EC 4.4.1.1). Catalysed by cystathionine gamma-lyase: IM816_14495.
- L-Selenomethionine => Selenomethionyl-tRNA(Met). ATP + L-Selenomethionine + tRNA(Met) <=> AMP + Diphosphate + Selenomethionyl-tRNA(Met) (R04773, EC 6.1.1.10). Catalysed by methionyl-tRNA synthetase: metG (IM816_06555).
- L-Selenocysteine => L-Selenocystathionine. O-Succinyl-L-homoserine + L-Selenocysteine <=> L-Selenocystathionine + Succinate (R04946, EC 2.5.1.48). Catalysed by cystathionine gamma-synthase: metB.
- Selenite => Hydrogen selenide. Hydrogen selenide + 3 NADP+ + 3 H2O <=> Selenite + 3 NADPH + 5 H+ (R03596, EC 1.8.1.9). Catalysed by thioredoxin reductase (NADPH): trxB (IM816_10245), IM816_13980.
- Methylselenic acid => Methaneselenol. 2 NADPH + 2 H+ + Methylselenic acid <=> 2 NADP+ + 2 H2O + Methaneselenol (R09372, EC 1.8.1.9). Catalysed by thioredoxin reductase (NADPH): trxB, IM816_13980.

This pathway is Selenocompound metabolism - Luteibacter flocculans.
KEGG pathway lfl00450
Class: Metabolism > Metabolism of other amino acids
